YL32 (AGStecher/OMM12-Resource): S-methyl-5-thio-alpha-D-ribose 1-phosphate degradation I
Organism: Enterocloster clostridioformis
3 reactions and 2 genes.

- methylthioribose-1-phosphate <=> methylthioribulose-1-phosphate in the cytosol. 5-Methylthio-5-deoxy-D-ribose-1-phosphate ketol-isomerase (EC 5.3.1.23), encoded by QQQ98282_1. KEGG R04420; MetaNetX MNXR101759.
- 2-Hydroxy-3-keto-5-methylthiopentenyl-1-phosphate => 2,3-diketo5-methylthio-1-phosphopentane in the cytosol. 2,3-diketo-5-methylthiopentyl-1-phosphate keto---enol-isomerase (EC 5.3.2.5), encoded by QQR02943_1. MetaNetX MNXR94731.
- 5-Deoxyribose-1-phosphate <=> 5-deoxy-D-ribulose-1-phosphate-c0 in the cytosol. S-methyl-5-thioribose-1-phosphate isomerase (EC 5.3.1.23), encoded by QQQ98282_1.

Genes: QQQ98282_1, QQR02943_1